Organism: Marinilongibacter aquaticus YYF0007, genome GCF_020149935.1 (Bacteroidota); 6 of 7 orthologous groups of one pathway present.

- NqrA, Na+-transporting NADH:ubiquinone oxidoreductase, subunit NqrA (COG1726; EC 7.2.1.1): LAG90_RS14195 (WP_261448414.1, 439 aa)
  a ubiquinone + n Na(+)(in) + NADH + H(+) = a ubiquinol + n Na(+)(out) + NAD(+)
- NqrB, Na+-transporting NADH:ubiquinone oxidoreductase, subunit NqrB (COG1805; EC 7.2.1.1): LAG90_RS14200 (WP_261448417.1, 385 aa)
  a ubiquinone + n Na(+)(in) + NADH + H(+) = a ubiquinol + n Na(+)(out) + NAD(+)
- NqrC, Na+-transporting NADH:ubiquinone oxidoreductase, subunit NqrC (COG2869; EC 7.2.1.1): LAG90_RS14205 (WP_261448423.1, 235 aa)
  a ubiquinone + n Na(+)(in) + NADH + H(+) = a ubiquinol + n Na(+)(out) + NAD(+)
- NqrD, Na+-transporting NADH:ubiquinone oxidoreductase, subunit NqrD (COG1347; EC 7.2.1.1): LAG90_RS14210 (WP_261448425.1, 220 aa)
  a ubiquinone + n Na(+)(in) + NADH + H(+) = a ubiquinol + n Na(+)(out) + NAD(+)
- NqrE, Na+-transporting NADH:ubiquinone oxidoreductase, subunit NqrE (COG2209; EC 7.2.1.1): LAG90_RS14215 (WP_261448435.1, 204 aa)
  a ubiquinone + n Na(+)(in) + NADH + H(+) = a ubiquinol + n Na(+)(out) + NAD(+)
- NqrF, Na+-transporting NADH:ubiquinone oxidoreductase, subunit NqrF (COG2871; EC 7.2.1.1): LAG90_RS14220 (WP_261448441.1, 434 aa)
  a ubiquinone + n Na(+)(in) + NADH + H(+) = a ubiquinol + n Na(+)(out) + NAD(+)
Not found in this genome: NqrM (COG2991)

Pathway or system: Na+-translocating NADH dehydrogenase.
